L-aspartate degradation II

Organism: Zea mays Oh7B
Source: MaizeGDB_E2P2_Oh7B E2P2 pathway table (computationally predicted pathway/genome database)

Identifier: MALATE-ASPARTATE-SHUTTLE-PWY
Pathway class: Generation of Precursor Metabolites and Energy
Evidence in the reference record: computational

Summary (from the reference record of this pathway):
In this eukaryotic route of aspartate degradation, aspartate is converted to malate as part of the reversible malate-aspartate shuttle. This pathway spans the mitochondrial and cytoplasmic spaces, transferring reducing equivalents across the mitochondrial membrane. It is one of several shuttle mechanisms used to transfer electrons from cytosolic NADH produced by glycolysis into the mitochondrion, because NADH itself cannot cross the inner mitochondrial membrane. Inside the mitochondrion, NADH can be oxidized by the electron transport chain to produce ATP.

In the cytosolic reactions of this shuttle shown here, oxaloacetate produced by transamination of aspartate is reduced to malate by electrons from NADH. Malate is transported into the mitochondrial matrix via the malate-α-ketoglutarate carrier. There, malate is oxidized by NAD+ back to oxaloacetate, forming NADH. Mitochondrial oxaloacetate (which also does not readily cross the inner mitochondrial membrane) is transaminated to aspartate, which can be transported back to the cytosol via the glutamate-aspartate carrier. In the cytosol, oxaloacetate is regenerated by transamination of aspartate. Because this shuttle is reversible, electrons from NADH are brought into the mitochondrion when the NADH/NAD+ ratio is higher in the cytosol than in the mitochondrial matrix. The malate-aspartate shuttle yields approximately 3 molecules of ATP per molecule of cytosolic NADH [Voet04].

In mammals, this shuttle is found in liver, heart and kidney. The malate-aspartate shuttle may be present in fungi [PMID 14622413]. In plants, however, a malate/oxaloacetate shuttle has been described [PMID 14671011].

In another route of aspartate degradation in eukaryotes and prokaryotes, aspartate is converted to the corresponding keto acid, oxaloacetate (a TCA cycle I (prokaryotic) intermediate), by the transamination reaction shown here (see pathway L-aspartate degradation I). This reversible reaction also biosynthesizes aspartate (see pathway L-aspartate biosynthesis). In addition, aspartate is a precursor for many other compounds including lysine, threonine, methionine and NAD+ (see aspartate superpathway and pathway L-aspartate biosynthesis). In mammals and most land vertebrates, aspartate can also be degraded by entering the urea cycle at the point of citrulline, and is ultimately converted to fumarate (see pathway urea cycle). In prokaryotes, aspartate can be degraded to fumarate by aspartate ammonia-lyase (see pathway L-glutamate degradation II).

Reactions in order:
1. L-aspartate + 2-oxoglutarate <=> oxaloacetate + L-glutamate (EC 2.6.1.1; ASPAMINOTRANS-RXN)
   enzyme: aspartate transaminase, encoded by Zm00038ab149110, Zm00038ab152670, Zm00038ab155180, Zm00038ab243680, Zm00038ab263050, Zm00038ab356810
2. oxaloacetate + NADH + H+ <=> (S)-malate + NAD+ (EC 1.1.1.37; MALATE-DEH-RXN)
   enzyme: (S)-malate dehydrogenase (NAD(+), oxaloacetate-forming), encoded by Zm00038ab042530, Zm00038ab047350, Zm00038ab060850, Zm00038ab076230, Zm00038ab137090, Zm00038ab161430, Zm00038ab182200, Zm00038ab191030, Zm00038ab225940, Zm00038ab267130, Zm00038ab303340, Zm00038ab311510, Zm00038ab335900, Zm00038ab352370, Zm00038ab389640, Zm00038ab450890

Genes (22): Zm00038ab149110, Zm00038ab152670, Zm00038ab155180, Zm00038ab243680, Zm00038ab263050, Zm00038ab356810, Zm00038ab042530, Zm00038ab047350, Zm00038ab060850, Zm00038ab076230, Zm00038ab137090, Zm00038ab161430, Zm00038ab182200, Zm00038ab191030, Zm00038ab225940, Zm00038ab267130, Zm00038ab303340, Zm00038ab311510, Zm00038ab335900, Zm00038ab352370, Zm00038ab389640, Zm00038ab450890
